# Glutathione metabolism - Tsuneonella dongtanensis
KEGG pathway ado00480
Organism: Tsuneonella dongtanensis (Prokaryotes > Bacteria > Alphaproteobacteria > Tsuneonella)
Derived from the reference map by orthology, which does not show that the pathway is active here.
Class: Metabolism > Metabolism of other amino acids

Glutathione biosynthesis, glutamate => glutathione (module M00118, complete in this genome)
1. L-Glutamate => gamma-L-Glutamyl-L-cysteine. ATP + L-Glutamate + L-Cysteine <=> ADP + Orthophosphate + gamma-L-Glutamyl-L-cysteine (R00894, EC 6.3.2.2). Catalysed by glutamate---cysteine ligase: gshA (A6F68_02746).
2. gamma-L-Glutamyl-L-cysteine => Glutathione. ATP + gamma-L-Glutamyl-L-cysteine + Glycine <=> ADP + Orthophosphate + Glutathione (R00497, EC 6.3.2.3). Catalysed by glutathione synthase: gshB (A6F68_01994).

Further reactions
5-Oxoproline => L-Glutamate. ATP + 5-Oxoproline + 2 H2O <=> ADP + Orthophosphate + L-Glutamate (R00251, EC 3.5.2.9). Catalysed by 5-oxoprolinase (ATP-hydrolysing): apc3 (A6F68_00948).
NADPH + Glutathione disulfide => NADP+ + Glutathione. 2 Glutathione + NADP+ <=> Glutathione disulfide + NADPH + H+ (R00115, EC 1.8.1.7). Catalysed by glutathione reductase (NADPH): garB (A6F68_01883).
Glutathione => Glutathione disulfide. Hydrogen peroxide + 2 Glutathione <=> Glutathione disulfide + 2 H2O (R00274, EC 1.11.1.9). Catalysed by glutathione peroxidase: gpx1 (A6F68_01973).
Glutathione => Cys-Gly + L-Glutamate. Glutathione + H2O <=> Cys-Gly + L-Glutamate (R00494, EC 3.4.19.13). Catalysed by gamma-glutamyltranspeptidase / glutathione hydrolase: ggt_2 (A6F68_02899), ggt_1 (A6F68_00519).
Cys-Gly => Glycine + L-Cysteine. Cys-Gly + H2O <=> L-Cysteine + Glycine (R00899, EC 3.4.11.1, 3.4.11.2). Catalysed by leucyl aminopeptidase: pepA_1 (A6F68_01769), pepB (A6F68_01480), pepA_2 (A6F68_02844); aminopeptidase N: pepN (A6F68_00615).
Glutathione + L-Amino acid => (5-L-Glutamyl)-L-amino acid + Cys-Gly. Glutathione + L-Amino acid <=> Cys-Gly + (5-L-Glutamyl)-L-amino acid (R01262, EC 2.3.2.2). Catalysed by gamma-glutamyltranspeptidase / glutathione hydrolase: ggt_2, ggt_1.
RX + Glutathione => R-S-Glutathione. RX + Glutathione <=> Halide + R-S-Glutathione (R03522, EC 2.5.1.18). Catalysed by glutathione S-transferase: A6F68_00162, dcmA (A6F68_00196), yfcF (A6F68_00013), yibF (A6F68_01450), A6F68_01797.
R-S-Glutathione => R-S-Cysteinylglycine + L-Glutamate. R-S-Glutathione + H2O <=> R-S-Cysteinylglycine + L-Glutamate (R03916, EC 2.3.2.2). Catalysed by gamma-glutamyltranspeptidase / glutathione hydrolase: ggt_2, ggt_1.
R-S-Cysteinylglycine => S-Substituted L-cysteine + Glycine. R-S-Cysteinylglycine + H2O <=> S-Substituted L-cysteine + Glycine (R04951, EC 3.4.11.1, 3.4.11.2). Catalysed by leucyl aminopeptidase: pepA_1, pepB, pepA_2; aminopeptidase N: pepN.
Glutathione => Glutathione disulfide. 2 Glutathione + ROOH <=> Glutathione disulfide + H2O + ROH (R12578, EC 1.11.1.27). Catalysed by glutaredoxin/glutathione-dependent peroxiredoxin: A6F68_01912.
NADP+ => NADPH. Isocitrate + NADP+ <=> 2-Oxoglutarate + CO2 + NADPH + H+ (R00267, EC 1.1.1.42). Catalysed by isocitrate dehydrogenase: icd (A6F68_01373).
NADP+ => NADPH. beta-D-Glucose 6-phosphate + NADP+ <=> D-Glucono-1,5-lactone 6-phosphate + NADPH + H+ (R02736, EC 1.1.1.363, 1.1.1.49). Catalysed by glucose-6-phosphate 1-dehydrogenase: zwf (A6F68_00981).
L-Ornithine => Putrescine. L-Ornithine <=> Putrescine + CO2 (R00670, EC 4.1.1.17). Catalysed by ornithine decarboxylase: ldc (A6F68_01865).

Modules complete in this genome
Glutathione biosynthesis, glutamate => glutathione (M00118)
